A KEGG organism pathway
Organism: Panthera uncia (snow leopard) (Eukaryotes > Animals > Mammals > Carnivora)
Projected from a reference pathway through KEGG orthologs, so not all of it need apply to this organism.

## Interactions and regulation (reference wiring, genes placed by orthology)
Key: -> activation, -| inhibition, => induced expression, =| repressed expression, --- binding, -+- dissociation, ..> indirect effect, -/- lost interaction, ... state change.
INS -> INSR
INSR -> IRS1 group (IRS1, IRS2, IRS4, 125928238 [IRS3])
IRS1 group -> PIK3CD group (PIK3CD, PIK3CB, PIK3CA, PIK3R3, PIK3R2, PIK3R1)
PIK3CD group -> Phosphatidylinositol-3,4,5-trisphosphate
Phosphatidylinositol-3,4,5-trisphosphate -> AKT1/AKT2/AKT3
AKT1/AKT2/AKT3 -> ADCY1 group (ADCY1, ADCY2, ADCY3, ADCY4, ADCY5, ADCY6, ADCY7, ADCY8, ADCY9)
AKT1/AKT2/AKT3 -| FOXO1/FOXO3 (phosphorylation)
AKT1/AKT2/AKT3 -> MTOR/RPTOR/AKT1S1 (phosphorylation)
AKT1/AKT2/AKT3 -> PRKAA2 group (PRKAA2, PRKAA1, PRKAB2, PRKAB1, PRKAG3, PRKAG1, PRKAG2) (indirect effect)
ADCY1 group -> 3',5'-Cyclic AMP
3',5'-Cyclic AMP -> PRKACB/PRKACA
PRKACB/PRKACA -| FOXO1/FOXO3 (phosphorylation)
FOXO1/FOXO3 => SOD2; CAT; ATG5
PRKAA2 group -| MTOR/RPTOR/AKT1S1
MTOR/RPTOR/AKT1S1 -> RPS6KB1/RPS6KB2 (phosphorylation)
IGF1 -> IGF1R
IGF1R -> HRAS/KRAS/NRAS
HRAS/KRAS/NRAS -> PIK3CD group
INS/IGF1 -> IGF1R
IGF1R -> IRS1; PIK3CD group
IRS1 -> PIK3CD group
AKT1/AKT2/AKT3 -| FOXO3 (phosphorylation)
AKT1/AKT2/AKT3 -> MTOR/RPTOR (phosphorylation)
FOXO3 => SOD2/SOD1; HSPA8 group (HSPA8, HSPA1L, CRYAB, 125917444 [HSPA1_6_8], 125918428 [HSPA1_6_8], 125925195 [HSPA1_6_8])
MTOR/RPTOR -> RPS6KB1/RPS6KB2 (phosphorylation)
MTOR/RPTOR -| EIF4EBP2
EIF4EBP2 => SOD2/SOD1; HSPA8 group
SIRT1 -> FOXO1/FOXO3
PRKAA2 group -| MTOR/RPTOR
HDAC1/HDAC2/125932228 [HDAC1_2] -| SIRT1 (indirect effect)
INSR -> IRS1; PIK3CD/PIK3CB/PIK3CA
IRS1 -> PIK3CD/PIK3CB/PIK3CA
PIK3CD/PIK3CB/PIK3CA -> Phosphatidylinositol-3,4,5-trisphosphate
RPS6KB1/RPS6KB2 -| FOXA2
FOXA2 => SOD2; CAT
FOXO3 => SOD2; CAT
SIRT1 -> FOXO3

## Genes
PIK3CD (125913143): LOW QUALITY PROTEIN: phosphatidylinositol 4,5-bisphosphate 3-kinase catalytic subunit delta isoform [K00922; EC 2.7.1.153]
PIK3CB (125921289): phosphatidylinositol 4,5-bisphosphate 3-kinase catalytic subunit beta isoform isoform X1 [K00922; EC 2.7.1.153]
PIK3CA (125921850): phosphatidylinositol 4,5-bisphosphate 3-kinase catalytic subunit alpha isoform [K00922; EC 2.7.1.153]
PIK3R3 (125913493): phosphatidylinositol 3-kinase regulatory subunit gamma isoform X1 [K02649]
PIK3R2 (125929237): phosphatidylinositol 3-kinase regulatory subunit beta isoform X1 [K02649]
PIK3R1 (125935698): phosphatidylinositol 3-kinase regulatory subunit alpha isoform X1 [K02649]
HRAS (125937753): GTPase HRas isoform X1 [K02833]
HSPA8 (125908763): heat shock cognate 71 kDa protein [K03283]
125917444: LOW QUALITY PROTEIN: heat shock cognate 71 kDa protein-like [K03283]
125918428: LOW QUALITY PROTEIN: heat shock cognate 71 kDa protein-like [K03283]
125925195: LOW QUALITY PROTEIN: heat shock cognate 71 kDa protein-like [K03283]
HSPA1L (125938430): heat shock 70 kDa protein 1-like [K03283]
CLPB (125914196): ATP-dependent Clp protease ATP-binding subunit ClpB [K03695]
CAT (125934840): catalase [K03781; EC 1.11.1.6]
PRKACB (125912461): cAMP-dependent protein kinase catalytic subunit beta isoform X1 [K04345; EC 2.7.11.11]
PRKACA (125929088): cAMP-dependent protein kinase catalytic subunit alpha isoform X1 [K04345; EC 2.7.11.11]
AKT1 (125909102): RAC-alpha serine/threonine-protein kinase [K04456; EC 2.7.11.1]
AKT2 (125915806): RAC-beta serine/threonine-protein kinase isoform X1 [K04456; EC 2.7.11.1]
AKT3 (125925091): RAC-gamma serine/threonine-protein kinase isoform X1 [K04456; EC 2.7.11.1]
INS (125911602): insulin [K04526]
INSR (125928720): insulin receptor [K04527; EC 2.7.10.1]
SOD2 (125939025): superoxide dismutase [Mn], mitochondrial [K04564; EC 1.15.1.1]
SOD1 (125920777): superoxide dismutase [Cu-Zn] [K04565; EC 1.15.1.1]
RPS6KB1 (125926762): ribosomal protein S6 kinase beta-1 isoform X1 [K04688; EC 2.7.11.1]
RPS6KB2 (125930574): ribosomal protein S6 kinase beta-2 isoform X1 [K04688; EC 2.7.11.1]
IGF1R (125910252): insulin-like growth factor 1 receptor [K05087; EC 2.7.10.1]
IGF1 (125919488): insulin-like growth factor I isoform X1 [K05459]
HDAC1 (125912823): histone deacetylase 1 isoform X1 [K06067; EC 3.5.1.98]
125932228: LOW QUALITY PROTEIN: histone deacetylase 1-like [K06067; EC 3.5.1.98]
HDAC2 (125938817): histone deacetylase 2 isoform X1 [K06067; EC 3.5.1.98]
IRS2 (125933954): insulin receptor substrate 2 [K07187]
PRKAA2 (125912556): 5'-AMP-activated protein kinase catalytic subunit alpha-2 [K07198; EC 2.7.11.31]
PRKAA1 (125935020): 5'-AMP-activated protein kinase catalytic subunit alpha-1 isoform X1 [K07198; EC 2.7.11.31]
PRKAB2 (125913268): 5'-AMP-activated protein kinase, regulatory beta subunit [K07199]
PRKAB1 (125914114): 5'-AMP-activated protein kinase, regulatory beta subunit [K07199]
PRKAG3 (125911173): 5'-AMP-activated protein kinase, regulatory gamma subunit [K07200]
PRKAG1 (125919017): 5'-AMP-activated protein kinase, regulatory gamma subunit [K07200]
PRKAG2 (125930500): 5'-AMP-activated protein kinase, regulatory gamma subunit [K07200]
FOXO1 (125933732): forkhead box protein O1 [K07201]
MTOR (125913121): serine/threonine-protein kinase mTOR [K07203; EC 2.7.11.1]
RPTOR (125926268): regulatory-associated protein of mTOR [K07204]
KRAS (125918906): GTPase KRas isoform X1 [K07827]
NRAS (125912218): GTPase NRas [K07828]
FOXA2 (125936860): hepatocyte nuclear factor 3-beta [K08035]
ADCY1 (125930396): adenylate cyclase type 1 [K08041; EC 4.6.1.1]
ADCY2 (125934726): adenylate cyclase type 2 isoform X1 [K08042; EC 4.6.1.1]
ADCY3 (125937626): adenylate cyclase type 3 isoform X1 [K08043; EC 4.6.1.1]
ADCY4 (125909634): adenylate cyclase type 4 isoform X1 [K08044; EC 4.6.1.1]
ADCY5 (125921018): adenylate cyclase type 5 [K08045; EC 4.6.1.1]
ADCY6 (125919005): adenylate cyclase type 6 isoform X1 [K08046; EC 4.6.1.1]
ADCY7 (125915408): adenylate cyclase type 7 isoform X1 [K08047; EC 4.6.1.1]
ADCY8 (125924401): adenylate cyclase type 8 [K08048; EC 4.6.1.1]
ADCY9 (125926198): adenylate cyclase type 9 [K08049; EC 4.6.1.1]
ATG5 (125938756): autophagy protein 5 isoform X1 [K08339]
FOXO3 (125938770): forkhead box protein O3 [K09408]
CRYAB (125909841): alpha-crystallin B chain [K09542]
SIRT1 (125932669): NAD-dependent protein deacetylase sirtuin-1 isoform X1 [K11411; EC 2.3.1.286]
IRS1 (125911117): insulin receptor substrate 1 [K16172]
AKT1S1 (125915937): proline-rich AKT1 substrate 1 isoform X1 [K16184]
125928238: insulin receptor substrate 3 [K17445]
IRS4 (125931893): insulin receptor substrate 4 [K17446]
EIF4EBP2 (125933277): eukaryotic translation initiation factor 4E binding protein 2 [K18644]

This pathway is Longevity regulating pathway - multiple species - Panthera uncia (snow leopard).
KEGG pathway puc04213
Class: Organismal Systems > Aging
